# External stimuli response > light > red/far red light > phytochrome photoreceptor (PHY)

Organism: Oropetium thomaeum
Source: MapMan bin assignment (PLAZA 5.0)

Genes assigned to this bin (4):
Ot_Chr2_g05786, Ot_Chr4_g01120, Ot_Chr4_g07592, Ot_Chr4_g07970

Identifier: 26.1.1.1
Parent bin: External stimuli response > light > red/far red light
